EMBL GEMs Pararhizobium polonicum F5 1: Oxidative Phosphorylation
Organism: Pararhizobium polonicum F5 1
21 reactions and 30 genes.
The model file names no subsystems; reactions are grouped by the subsystem or pathway that their identifiers have in BiGG, VMH, KEGG or MetaCyc, so a group may be only a fragment of its pathway.

1. Cytochrome oxidase bd (ubiquinol-8: 2 protons) (periplasm)
   2 H+ [cytosol] + 0.5 O2 [cytosol] + Ubiquinol-8 [cytosol] -> H2O [cytosol] + Ubiquinone-8 [cytosol] + 2 H+ [periplasm]
   Genes: WP_068951402.1 and WP_068952519.1

2. Cytochrome oxidase bo3 (ubiquinol-8: 4 protons) (periplasm)
   4 H+ [cytosol] + 0.5 O2 [cytosol] + Ubiquinol-8 [cytosol] -> H2O [cytosol] + Ubiquinone-8 [cytosol] + 4 H+ [periplasm]
   Genes: WP_068954982.1 and WP_068954983.1 and WP_068954984.1 and WP_068954985.1

3. Glycerol-3-phosphate dehydrogenase (ubiquinone-8)
   Glycerol 3-phosphate + Ubiquinone-8 -> Dihydroxyacetone phosphate + Ubiquinol-8  (cytosol)
   Genes: WP_068951639.1

4. Glucose dehydrogenase (ubiquinone-8 as acceptor)
   Ubiquinone-8 [cytosol] + D-Glucose [extracellular space] + H2O [extracellular space] -> Ubiquinol-8 [cytosol] + D-Gluconate [extracellular space] + H+ [extracellular space]
   Genes: WP_068952798.1

5. Glucose dehydrogenase (ubiquinone-8 as acceptor) (periplasm)
   Ubiquinone-8 [cytosol] + D-Glucose [periplasm] + H2O [periplasm] -> Ubiquinol-8 [cytosol] + D-Gluconate [periplasm] + H+ [periplasm]
   Genes: WP_068952798.1 or WP_068956843.1

6. D-lactate dehydrogenase
   D-Lactate + Ubiquinone-8 -> Pyruvate + Ubiquinol-8  (cytosol)

7. L-Lactate dehydrogenase (ubiquinone), EC 1.1.2.3
   L-Lactate + Ubiquinone-8 -> Pyruvate + Ubiquinol-8  (cytosol)
   Genes: WP_068953996.1 or WP_099050908.1

8. L-Lactate dehydrogenase (menaquinone), EC 1.1.2.3
   L-Lactate + Menaquinone 8 -> Menaquinol 8 + Pyruvate  (cytosol)
   Genes: WP_068953996.1 or WP_099050908.1

9. NADH dehydrogenase (menaquinone-8 & 0 protons)
   H+ + Menaquinone 8 + NADH -> Menaquinol 8 + NAD+  (cytosol)
   Genes: WP_068955649.1

10. NADH dehydrogenase (ubiquinone-8 )
   H+ + NADH + Ubiquinone-8 -> NAD+ + Ubiquinol-8  (cytosol)
   Genes: WP_068953433.1 or WP_068955865.1

11. NADPH Quinone Reductase (Ubiquinone-8)
   H+ + NADPH + Ubiquinone-8 -> NADP+ + Ubiquinol-8  (cytosol)
   Genes: WP_068955567.1

12. NADPH Quinone Reductase (Menaquinone-8)
   H+ + Menaquinone 8 + NADPH -> Menaquinol 8 + NADP+  (cytosol)
   Genes: WP_068955649.1

13. NAD transhydrogenase, EC 1.6.1.3
   NAD+ + NADPH -> NADH + NADP+  (cytosol)
   Genes: WP_068955549.1 or (WP_068954324.1 and WP_068954326.1)

14. Nitrite Reductase (NADH), EC 1.7.1.4
   5 H+ + 3 NADH + Nitrite -> 2 H2O + 3 NAD+ + Ammonium  (cytosol)
   Genes: WP_068955390.1 and WP_068955441.1

15. QRr
   H+ + NADPH + Ubiquinone -> NADP+ + Ubiquinol  (cytosol)
   Genes: WP_099050776.1

16. Tetrathionate Dehydrogenase Demethylmenaquinol 8 periplasm
   2-Demethylmenaquinol 8 [cytosol] + Tetrathionate [periplasm] -> 2-Demethylmenaquinone 8 [cytosol] + 2 H+ [periplasm] + 2 Thiosulfate [periplasm]

17. NAD(P) transhydrogenase, EC 1.6.1.1
   NADH [cytosol] + NADP+ [cytosol] + 2 H+ [extracellular space] -> 2 H+ [cytosol] + NAD+ [cytosol] + NADPH [cytosol]
   Genes: WP_068954324.1 and WP_068954326.1

18. NAD(P) transhydrogenase (periplasm), EC 1.6.1.1
   NADH [cytosol] + NADP+ [cytosol] + 2 H+ [periplasm] -> 2 H+ [cytosol] + NAD+ [cytosol] + NADPH [cytosol]
   Genes: WP_068954324.1 and WP_068954326.1

19. Thioredoxin reductase (NADPH), EC 1.8.1.9
   H+ + NADPH + Oxidized thioredoxin -> NADP+ + Reduced thioredoxin  (cytosol)
   Genes: WP_068951864.1 or WP_068953490.1 or WP_068955276.1 or WP_068956198.1 or WP_068956858.1 or (WP_068956198.1 and WP_068956858.1)

20. CYO1a
   2 H+ [cytosol] + 2 Ferricytochrome c [cytosol] + Ubiquinol [cytosol] -> 2 H+ [extracellular space] + 2 Ferrocytochrome c C42H53FeN8O6S2 [cytosol] + Ubiquinone [cytosol]

21. CYO1b
   0.5 O2 + 2 Ferrocytochrome c C42H53FeN8O6S2 -> H2O + 2 Ferricytochrome c  (cytosol)
   Genes: WP_068957537.1 and WP_068957539.1 and WP_068957543.1 and WP_068957544.1

Genes: WP_068957537.1, WP_068957539.1, WP_068957543.1, WP_068957544.1, WP_068951402.1, WP_068952519.1, WP_068954982.1, WP_068954983.1, WP_068954984.1, WP_068954985.1, WP_068951639.1, WP_068952798.1, WP_068956843.1, WP_068953996.1, WP_099050908.1, WP_068955649.1, WP_068953433.1, WP_068955865.1, WP_068955567.1, WP_068955549.1, WP_068954324.1, WP_068954326.1, WP_068955390.1, WP_068955441.1, WP_099050776.1, WP_068951864.1, WP_068953490.1, WP_068955276.1, WP_068956198.1, WP_068956858.1